Oxidative Phosphorylation in Candidatus Francisella endociliophora
Subsystem of KBase model GCF_000764555.1, a genome-scale metabolic model of Candidatus Francisella endociliophora. It holds 8 reactions and 15 genes.
The model file names no subsystems; reactions are grouped by the subsystem or pathway that their identifiers have in BiGG, VMH, KEGG or MetaCyc, so a group may be only a fragment of its pathway.

reaction | equation | compartment | EC | gene rule | PMID
hydrogenase (ubiquinone-8: 2 protons) | 2 H+ [cytosol] + H2 [cytosol] + Ubiquinone-8 [cytosol] => 2 H+ [extracellular space] + Ubiquinol-8 [cytosol] | several | 1.18.99.1 | QI37_RS05370 and QI37_RS07185 | -
succinate dehyrdogenase | FADH2 + Ubiquinone-8 => FAD + H+ + Ubiquinol-8 | cytosol | - | (QI37_RS05460 and QI37_RS05465) or QI37_RS05475 or QI37_RS05470 | -
quinone reductase | NADH + H+ + 2-Demethylmenaquinone 8 => NAD + 2-Demethylmenaquinol 8 | cytosol | 1.6.5.2, 1.6.5.3 | QI37_RS00780 | -
NAD(P) transhydrogenase | NADH [cytosol] + NADP [cytosol] + 2 H+ [extracellular space] <=> NAD [cytosol] + NADPH [cytosol] + 2 H+ [cytosol] | several | 1.6.1.1 | QI37_RS00105 | -
lactate oxidation | L-Lactate + Ubiquinone-8 => Pyruvate + Ubiquinol-8 | cytosol | 1.1.2.3 | QI37_RS07315 | -
NADH dehydrogenase (menaquinone-8 & 0 protons) | NADH + H+ + Menaquinone 8 => NAD + Menaquinol 8 | cytosol | 1.6.5.3 | QI37_RS00780 | -
cytochrome oxidase bd (menaquinol-8: 2 protons) | 0.5 O2 [cytosol] + 2 H+ [cytosol] + Menaquinol 8 [cytosol] => H2O [cytosol] + 2 H+ [extracellular space] + Menaquinone 8 [cytosol] | several | - | QI37_RS07195 or (QI37_RS05370 and QI37_RS07185) or QI37_RS07205 or (QI37_RS07180 and QI37_RS05375) or QI37_RS05475 or QI37_RS07210 or QI37_RS07200 | -
L-Lactate dehydrogenase (menaquinone) | L-Lactate + Menaquinone 8 => Pyruvate + Menaquinol 8 | cytosol | 1.1.2.3 | QI37_RS07315 | -

Genes: QI37_RS05370, QI37_RS07185, QI37_RS05460, QI37_RS05465, QI37_RS05475, QI37_RS05470, QI37_RS00780, QI37_RS00105, QI37_RS07315, QI37_RS07195, QI37_RS07205, QI37_RS07180, QI37_RS05375, QI37_RS07210, QI37_RS07200